Vesicle trafficking > clathrin coated vesicle machinery > clathrin scaffold > clathrin assembly protein *(AP180)
Solanum tuberosum, MapMan bin assignment (Mercator4 v7, UniTato)

Identifier: 22.5.1.2
Parent bin: Vesicle trafficking > clathrin coated vesicle machinery > clathrin scaffold

Genes assigned to this bin (2):
- Soltu.DM.07G016530
- Soltu.DM.12G023420
